reductive acetyl coenzyme A pathway I (homoacetogenic bacteria) in Roseitalea porphyridii
Subsystem of Roseitalea-porphyridii (paromita98/RECONSTRUCTION-OF-GENOME-SCALE-METABOLIC-MODEL), a genome-scale metabolic model of Roseitalea porphyridii. It holds 6 reactions and 3 genes.

- NADP + Formate -> CO2 + NADPH in the cytosol. Formate:NADP+ oxidoreductase (EC 1.17.1.10), encoded by NZ_CP036532_1_940978_943047.
- ATP + Formate + Tetrahydrofolate -> Phosphate + ADP + 10-Formyltetrahydrofolate in the cytosol. Formate:tetrahydrofolate ligase (ADP-forming) (EC 6.3.4.3), encoded by NZ_CP036532_1_2865155_2863494.
- H2O + 5-10-Methenyltetrahydrofolate <-> H+ + 10-Formyltetrahydrofolate in the cytosol. 5,10-Methenyltetrahydrofolate 5-hydrolase(decyclizing) (EC 3.5.4.9), encoded by NZ_CP036532_1_564669_565547.
- NADP + 5-10-Methylenetetrahydrofolate <-> NADPH + 5-10-Methenyltetrahydrofolate in the cytosol. 5,10-methylenetetrahydrofolate:NADP+ oxidoreductase (EC 1.5.1.5), encoded by NZ_CP036532_1_564669_565547.
- H+ + Acetyl-CoA + H4MPT -> CoA + CO + 5-Methyl-H4MPT in the cytosol. carbon monoxide dehydrogenase/acetyl-CoA synthase (CODH/ACS) (EC 1.2.7.4), no gene assigned. Closed in the default model.
- H2O + 2 Oxidizedferredoxin + CO <-> 3 H+ + CO2 + 2 Reducedferredoxin in the cytosol. carbon-monoxide,water:ferredoxin oxidoreductase (EC 1.2.7.4), no gene assigned.